Gut microbiome atlas model msp_1478: Selenocompound metabolism
Organism: unclassified Lachnospiraceae (metagenomic species pangenome msp_1478)
3 reactions.
The model file names no subsystems; reactions are grouped by the subsystem or pathway that their identifiers have in BiGG, VMH, KEGG or MetaCyc, so a group may be only a fragment of its pathway.

1. ATP:selenide, water phosphotransferase, EC 2.7.9.3
   H2O + ATP + Selenide ⇌ Phosphate + AMP + 2 H+ + Selenophosphate  (cytosol)

2. selenocysteine synthase, EC 2.9.1.1
   2 H+ + Selenophosphate + L-Seryl-tRNA(Sec) ⇌ Phosphate + L-Selenocysteinyl-tRNA(Sec)  (cytosol)

3. Selenocystathionine L-homocysteine-lyase (deaminating), EC 4.4.1.8
   H2O + Selenocystathionine → NH3 + Pyruvate + Selenohomocysteine  (cytosol)